One subsystem of EMBL GEMs Okibacterium fritillariae VKM Ac 2059, a genome-scale metabolic model of Okibacterium fritillariae VKM Ac 2059: 3 reactions and 3 genes.
The model file names no subsystems; reactions are grouped by the subsystem or pathway that their identifiers have in BiGG, VMH, KEGG or MetaCyc, so a group may be only a fragment of its pathway.

1. Acyl-CoA dehydrogenase (butanoyl-CoA), EC 1.3.99.2
   Crotonoyl-CoA + H+ + Nicotinamide adenine dinucleotide - reduced => Butanoyl-CoA + Nicotinamide adenine dinucleotide  (cytosol)
   Genes: WP_079727088.1

2. Acyl-CoA dehydrogenase (hexanoyl-CoA), EC 1.3.1.44
   H+ + Trans-Hex-2-enoyl-CoA + Nicotinamide adenine dinucleotide - reduced => Hexanoyl-CoA (n-C6:0CoA) + Nicotinamide adenine dinucleotide  (cytosol)
   Genes: WP_079727088.1

3. Fatty acid  CoA ligase  tetradecanoate
   ATP + Coenzyme A + Tetradecanoate (n-C14:0) => AMP + Diphosphate + Tetradecanoyl-CoA (n-C14:0CoA)  (cytosol)
   Genes: WP_079727715.1 or WP_079728666.1

Genes: WP_079727088.1, WP_079727715.1, WP_079728666.1

Subsystem: Fatty Acid Degradation